Ascorbate and aldarate metabolism - Brachyspira intermedia
KEGG pathway bip00053
Organism: Brachyspira intermedia (Prokaryotes > Bacteria > Spirochaetota > Brachyspira)
Projected from a reference pathway through KEGG orthologs, so not all of it need apply to this organism.
Class: Metabolism > Carbohydrate metabolism

[Reactions]
* UDP-glucose => UDP-glucuronate. UDP-glucose + H2O + 2 NAD+ <=> UDP-glucuronate + 2 NADH + 2 H+ (R00286, EC 1.1.1.22). Catalysed by UDPglucose 6-dehydrogenase: ugd (Bint_0767).
* beta-D-Glucuronoside => D-Glucuronate. H2O + beta-D-Glucuronoside <=> D-Glucuronate + Alcohol (R01478, EC 3.2.1.31). Catalysed by beta-glucuronidase: uidA (Bint_2438).
* Ascorbate => L-Ascorbate 6-phosphate. Protein N(pi)-phospho-L-histidine + Ascorbate <=> Protein histidine + L-Ascorbate 6-phosphate (R07671, EC 2.7.1.194). Catalysed by ascorbate PTS system EIIA or EIIAB component: Bint_0481; ascorbate PTS system EIIB component: sgaB (Bint_1774); ascorbate PTS system EIIC component: Bint_0484.
* D-Glucuronolactone <=> D-Glucarate. D-Glucuronolactone + NAD+ + 2 H2O <=> D-Glucarate + NADH + H+ (R02957, EC 1.2.1.3). Catalysed by aldehyde dehydrogenase (NAD+): ywdH (Bint_1246).
* 2,5-Dioxopentanoate <=> 2-Oxoglutarate. 2,5-Dioxopentanoate + NADP+ + H2O <=> 2-Oxoglutarate + NADPH + H+ (R00264, EC 1.2.1.3). Catalysed by aldehyde dehydrogenase (NAD+): ywdH.
